phaeogem Pelvetia canaliculata: Calvin-Benson-Bassham cycle
Organism: Pelvetia canaliculata
12 reactions and 44 genes.

reaction | equation | compartment | EC | gene rule | PMID
F16ALDOLASE-RXN: 1,6-Diphosphofructose aldolase | β-D-fructofuranose 1,6-bisphosphate <-> D-glyceraldehyde 3-phosphate + glycerone phosphate | cytosol | - | (P_canaliculata_contig7855_21540_1) or (P_canaliculata_contig517_17991_1) or (P_canaliculata_contig708_20587_1) or (P_canaliculata_contig16258_7690_1) or (P_canaliculata_contig16885_8381_1) or (P_canaliculata_contig12197_2893_1) or (P_canaliculata_contig40363_15865_1) or (P_canaliculata_contig671_20138_1) or (P_canaliculata_contig15617_6999_1) or (P_canaliculata_contig815_21917_1 and P_canaliculata_contig12197_2893_1) or (P_canaliculata_contig125164_3284_1 and P_canaliculata_contig7855_21540_1) or (P_canaliculata_contig125164_3284_1) or (P_canaliculata_contig7956_21638_1) | -
SEDOBISALDOL-RXN: Sedoheptulose 1,7-bisphosphate D-glyceraldehyde-3-phosphate-lyase | D-sedoheptulose 1,7-bisphosphate <-> glycerone phosphate + D-erythrose 4-phosphate | cytosol | - | (P_canaliculata_contig708_20587_1) or (P_canaliculata_contig16258_7690_1) or (P_canaliculata_contig12197_2893_1) or (P_canaliculata_contig517_17991_1) or (P_canaliculata_contig15617_6999_1) or (P_canaliculata_contig16885_8381_1) or (P_canaliculata_contig7855_21540_1) or (P_canaliculata_contig7956_21638_1) or (P_canaliculata_contig125164_3284_1) or (P_canaliculata_contig815_21917_1 and P_canaliculata_contig12197_2893_1) or (P_canaliculata_contig40363_15865_1) or (P_canaliculata_contig671_20138_1) | -
TRIOSEPISOMERIZATION-RXN: D-Glyceraldehyde-3-phosphate ketol-isomerase | D-glyceraldehyde 3-phosphate <-> glycerone phosphate | cytosol | - | (P_canaliculata_contig7422_21010_1) or (P_canaliculata_contig36552_15078_1 and P_canaliculata_contig32_14002_1 and P_canaliculata_contig58367_18956_1) or (P_canaliculata_contig9239_23225_1) or (P_canaliculata_contig136643_4707_1) or (P_canaliculata_contig12905_3768_1) | -
2TRANSKETO-RXN: D-Fructose 6-phosphate:D-glyceraldehyde-3-phosphate glycolaldehyde transferase | D-erythrose 4-phosphate + D-xylulose 5-phosphate <-> β-D-fructofuranose 6-phosphate + D-glyceraldehyde 3-phosphate | cytosol | - | (P_canaliculata_contig7956_21638_1) or (P_canaliculata_contig17003_8544_1) or (P_canaliculata_contig663_20046_1) or (P_canaliculata_contig19344_9718_1) or (P_canaliculata_contig6642_20056_1) | -
1TRANSKETO-RXN: Sedoheptulose-7-phosphate:D-glyceraldehyde-3-phosphate | D-sedoheptulose 7-phosphate + D-glyceraldehyde 3-phosphate <-> D-ribose 5-phosphate + D-xylulose 5-phosphate | cytosol | - | (P_canaliculata_contig19344_9718_1) or (P_canaliculata_contig17003_8544_1) or (P_canaliculata_contig7956_21638_1) or (P_canaliculata_contig663_20046_1) or (P_canaliculata_contig6642_20056_1) | -
RIB5PISOM-RXN: D-Ribose-5-phosphate ketol-isomerase | D-ribose 5-phosphate <-> D-ribulose 5-phosphate | cytosol | - | (P_canaliculata_contig8476_22275_1) or (P_canaliculata_contig169692_8478_1) or (P_canaliculata_contig59_19083_1) or (P_canaliculata_contig24180_11600_1) or (P_canaliculata_contig24180_11600_1 and P_canaliculata_contig169692_8478_1) | -
PHOSPHORIBULOKINASE-RXN: ATP:D-ribulose-5-phosphate 1-phosphotransferase | D-ribulose 5-phosphate + ATP <-> H+ + D-ribulose-1,5-bisphosphate + ADP | cytosol | - | P_canaliculata_contig41404_16065_1 | -
RIBULOSE-BISPHOSPHATE-CARBOXYLASE-RXN: D-Ribulose 1,5-bisphosphate carboxy-lyase (dimerizing) | D-ribulose-1,5-bisphosphate + CO2 + H2O -> 2 3-phospho-D-glycerate + 2 H+ | cytosol | - | P_canaliculata_contig37053_15182_1 | -
PHOSGLYPHOS-RXN: ATP:3-phospho-D-glycerate 1-phosphotransferase | 3-phospho-D-glycerate + ATP <-> 3-phospho-D-glyceroyl phosphate + ADP | cytosol | - | (P_canaliculata_contig36552_15078_1 and P_canaliculata_contig58367_18956_1) or (P_canaliculata_contig18777_9453_1) or (P_canaliculata_contig307_13689_1 and P_canaliculata_contig1_1_1) or (P_canaliculata_contig36552_15078_1) or (P_canaliculata_contig58367_18956_1) or (P_canaliculata_contig4383_16564_1 and P_canaliculata_contig18777_9453_1) or (P_canaliculata_contig2727_12636_1) or (P_canaliculata_contig307_13689_1) or (P_canaliculata_contig32_14002_1) or (P_canaliculata_contig136643_4707_1) or (P_canaliculata_contig2727_12635_1 and P_canaliculata_contig2727_12636_1) or (P_canaliculata_contig1_1_1) or (P_canaliculata_contig4383_16564_1) or (P_canaliculata_contig36552_15078_1 and P_canaliculata_contig32_14002_1 and P_canaliculata_contig58367_18956_1) | -
RIBULP3EPIM-RXN: D-Ribulose-5-phosphate 3-epimerase | D-ribulose 5-phosphate <-> D-xylulose 5-phosphate | cytosol | - | (P_canaliculata_contig31857_13970_1) or (P_canaliculata_contig31857_13970_1 and P_canaliculata_contig2251_11015_1) or (P_canaliculata_contig20080_10087_1) | -
F16BDEPHOS-RXN: D-fructose 1,6-diphosphatase | β-D-fructofuranose 1,6-bisphosphate + H2O -> β-D-fructofuranose 6-phosphate + phosphate | cytosol | - | (P_canaliculata_contig137_4764_1) or (P_canaliculata_contig304_13617_1) or (P_canaliculata_contig25963_12241_1) or (P_canaliculata_contig383_15443_1) or (P_canaliculata_contig383_15443_1 and P_canaliculata_contig25963_12241_1) | -
SEDOHEPTULOSE-BISPHOSPHATASE-RXN: Sedoheptulose 1,7-bisphosphate 1-phosphohydrolase | H2O + D-sedoheptulose 1,7-bisphosphate -> D-sedoheptulose 7-phosphate + phosphate | cytosol | - | (predicted_S_firma_M_contig10892_845_1_vs_P-canaliculata_contig8796) or (predicted_S_dermatodea_contig7526_15722_1_vs_P-canaliculata_contig8796) | -

Genes: P_canaliculata_contig19344_9718_1, P_canaliculata_contig17003_8544_1, P_canaliculata_contig7956_21638_1, P_canaliculata_contig663_20046_1, P_canaliculata_contig6642_20056_1, P_canaliculata_contig7855_21540_1, P_canaliculata_contig517_17991_1, P_canaliculata_contig708_20587_1, P_canaliculata_contig16258_7690_1, P_canaliculata_contig16885_8381_1, P_canaliculata_contig12197_2893_1, P_canaliculata_contig40363_15865_1, P_canaliculata_contig671_20138_1, P_canaliculata_contig15617_6999_1, P_canaliculata_contig815_21917_1, P_canaliculata_contig125164_3284_1, P_canaliculata_contig137_4764_1, P_canaliculata_contig304_13617_1, P_canaliculata_contig25963_12241_1, P_canaliculata_contig383_15443_1, P_canaliculata_contig36552_15078_1, P_canaliculata_contig58367_18956_1, P_canaliculata_contig18777_9453_1, P_canaliculata_contig307_13689_1, P_canaliculata_contig1_1_1, P_canaliculata_contig4383_16564_1, P_canaliculata_contig2727_12636_1, P_canaliculata_contig32_14002_1, P_canaliculata_contig136643_4707_1, P_canaliculata_contig2727_12635_1, P_canaliculata_contig41404_16065_1, P_canaliculata_contig8476_22275_1, P_canaliculata_contig169692_8478_1, P_canaliculata_contig59_19083_1, P_canaliculata_contig24180_11600_1, P_canaliculata_contig37053_15182_1, P_canaliculata_contig31857_13970_1, P_canaliculata_contig2251_11015_1, P_canaliculata_contig20080_10087_1, predicted_S_firma_M_contig10892_845_1_vs_P-canaliculata_contig8796, predicted_S_dermatodea_contig7526_15722_1_vs_P-canaliculata_contig8796, P_canaliculata_contig7422_21010_1, P_canaliculata_contig9239_23225_1, P_canaliculata_contig12905_3768_1